A KEGG organism pathway
Organism: Wallemia ichthyophaga (Eukaryotes > Fungi > Basidiomycetes > Wallemiomycetes)
Projected from a reference pathway through KEGG orthologs, so not all of it need apply to this organism.

[Reactions]
Dolichyl phosphate D-mannose + [Protein]-L-serine => (Man)1 (Ser/Thr)1. Dolichyl phosphate D-mannose + [Protein]-L-serine <=> Dolichyl phosphate + G13027 (R07620, EC 2.4.1.109). Catalysed by dolichyl-phosphate-mannose-protein mannosyltransferase: J056_004018, J056_001266, J056_003929.

Name of this pathway: Mannose type O-glycan biosynthesis - Wallemia ichthyophaga
KEGG pathway wic00515
Class: Metabolism > Glycan biosynthesis and metabolism
